Tetrahydrofolate interconversion in Shewanella mangrovi

Class: One-carbon metabolism. Proteins placed by automatic annotation (unreviewed entries).

Member: glycine hydroxymethyltransferase (EC 2.1.2.1). Genes: glyA (HR45_18435, A0A094LLP6)
  (6R)-5,10-methylene-5,6,7,8-tetrahydrofolate + glycine + H2O = (6S)-5,6,7,8-tetrahydrofolate + L-serine [RHEA:15481]
Member: methylenetetrahydrofolate reductase (NADH) (EC 1.5.1.54); methylenetetrahydrofolate reductase [NAD(P)H] (EC 1.5.1.20). Genes: metF (HR45_00520, A0A094JIB5)
  (6S)-5-methyl-5,6,7,8-tetrahydrofolate + NAD(+) = (6R)-5,10-methylene-5,6,7,8-tetrahydrofolate + NADH + H(+) [RHEA:19821]
Member: formate--tetrahydrofolate ligase (EC 6.3.4.3). Genes: fhs (HR45_14490, A0A094JWK3)
  (6S)-5,6,7,8-tetrahydrofolate + formate + ATP = (6R)-10-formyltetrahydrofolate + ADP + phosphate [RHEA:20221]
Member: methenyltetrahydrofolate cyclohydrolase (EC 3.5.4.9); methylenetetrahydrofolate dehydrogenase (NADP(+)) (EC 1.5.1.5). Genes: folD (HR45_06095, A0A094JDS3)
  (6R)-5,10-methenyltetrahydrofolate + H2O = (6R)-10-formyltetrahydrofolate + H(+) [RHEA:23700]
  (6R)-5,10-methylene-5,6,7,8-tetrahydrofolate + NADP(+) = (6R)-5,10-methenyltetrahydrofolate + NADPH [RHEA:22812]
